MapMan bin: External stimuli response > pathogen > effector-triggered immunity (ETI) network
Species: Vanilla planifolia
Database: MapMan bin assignment (PLAZA 5.0)
Identifier: 26.9.2
Parent bin: External stimuli response > pathogen
Child terms with annotated genes: External stimuli response > pathogen > effector-triggered immunity (ETI) network > RIN4-RPM1 immune signalling (6); External stimuli response > pathogen > effector-triggered immunity (ETI) network > co-regulatory protein (RAR1) (1); External stimuli response > pathogen > effector-triggered immunity (ETI) network > immunity suppressor protein (SOBER/TIPSY) (1)

External stimuli response > pathogen > effector-triggered immunity (ETI) network > RIN4-RPM1 immune signalling (6):
- HPP92_001418
- HPP92_008217
- HPP92_016202
- HPP92_016893
- HPP92_016895
- HPP92_020221

External stimuli response > pathogen > effector-triggered immunity (ETI) network > co-regulatory protein (RAR1) (1):
- HPP92_005470

External stimuli response > pathogen > effector-triggered immunity (ETI) network > immunity suppressor protein (SOBER/TIPSY) (1):
- HPP92_004758
